Organism: Haladaptatus halobius PSR5, genome GCF_020618475.1 (Euryarchaeota); 1 of 8 orthologous groups of one pathway present.

- RpiA, Ribose 5-phosphate isomerase A (COG0120; EC 5.3.1.6): LIW51_RS15320 (WP_227374961.1, 228 aa)
  aldehydo-D-ribose 5-phosphate = D-ribulose 5-phosphate
Not found in this genome: Zwf (COG0364), Pgl (COG0363), Gnd (COG0362), Rpe (COG0036), RpiB (COG0698), TktA (COG0021), TalB (COG0176)

Pathway or system: Pentose phosphate pathway.
